Pathway: DNA replication - Lysinibacillus macroides
KEGG pathway lmac03030
Organism: Lysinibacillus macroides (Prokaryotes > Bacteria > Bacilli > Lysinibacillus)
Projected from a reference pathway through KEGG orthologs, so not all of it need apply to this organism.
Class: Genetic Information Processing > Replication and repair

Genes:
dnaE (I6G82_03065): DNA polymerase III subunit alpha [K02337; EC 2.7.7.7]
I6G82_13150: PolC-type DNA polymerase III [K03763; EC 2.7.7.7]
dnaX (I6G82_18555): DNA polymerase III subunit gamma/tau [K02343; EC 2.7.7.7]
holB (I6G82_18485): DNA polymerase III subunit delta' [K02341; EC 2.7.7.7]
holA (I6G82_04360): DNA polymerase III subunit delta [K02340; EC 2.7.7.7]
dnaN (I6G82_18830): DNA polymerase III subunit beta [K02338; EC 2.7.7.7]
dnaB (I6G82_19000): replicative DNA helicase [K02314; EC 5.6.2.3]
I6G82_04650: DNA primase [K02316; EC 2.7.7.101]
ssb (I6G82_15460): single-stranded DNA-binding protein [K03111]
ssb (I6G82_18930): single-stranded DNA-binding protein [K03111]
I6G82_00275: reverse transcriptase-like protein [K03469; EC 3.1.26.4]
I6G82_10230: ribonuclease HI family protein [K03469; EC 3.1.26.4]
I6G82_13435: ribonuclease HII [K03470; EC 3.1.26.4]
I6G82_03350: ribonuclease HIII [K03471; EC 3.1.26.4]
polA (I6G82_03160): DNA polymerase I [K02335; EC 2.7.7.7]
ligA (I6G82_22480): NAD-dependent DNA ligase LigA [K01972; EC 6.5.1.2]
